PlantSEED subsystem: Carboxylate transport

Organism: Eutrema salsugineum. PlantSEED functional roles with their genes and reactions; genes were assigned by protein similarity to curated Arabidopsis enzymes.

Mitochondrial pyruvate carrier (TC 2.A.105)
  genes: Thhalv10015066m
  Pyruvate [outside] + H+ [outside] <=> Pyruvate [inside] + H+ [inside]

Class: Central Carbon; Transport